Pyruvate fermentation in Salegentibacter holothuriorum

Class: Fermentation. Proteins placed by automatic annotation (unreviewed entries).

Sub-pathway: formate from pyruvate
Step 1 of 1: formate C-acetyltransferase (EC 2.3.1.54). Genes: SAMN05660776_2291 (A0A1T5D0G1)
  formate + acetyl-CoA = pyruvate + CoA [RHEA:11844]
